DNA replication in Mycobacterium gordonae

Class: Genetic information processing. Proteins placed by automatic annotation (unreviewed entries).

Member: ribonucleoside-diphosphate reductase (EC 1.17.4.1). Genes: AWC08_13180 (A0A1A6B8J6), AWC08_17725 (A0A1A6BE57)
  a 2'-deoxyribonucleoside 5'-diphosphate + [thioredoxin]-disulfide + H2O = a ribonucleoside 5'-diphosphate + [thioredoxin]-dithiol [RHEA:23252]
